Reactive oxygen species (ROS) homeostasis

Organism: Marchantia polymorpha
Source: Plant Reactome R-MPO-9607141

Inferred computationally, by protein orthology, from the curated rice pathway; names of forms and residue numbers follow that pathway's proteins.

Parent pathway: Detoxification; Root angle formation: elongation and curvature response
Contains the pathways:
- Generation of superoxide radicals
- Removal of superoxide radicals

Members (sub-pathways included) (6): Mp1g04300, Mp2g08960, Mp3g02870, Mp4g08890, Mp7g14090, Mp8g09900
Oryza sativa Japonica Group genes: RBOHE, RBOHF